XMP biosynthesis via de novo pathway in Sphingobium wenxiniae

Class: Purine metabolism. Proteins placed by automatic annotation (unreviewed entries).

Sub-pathway: XMP from IMP
Step 1 of 1: IMP dehydrogenase (EC 1.1.1.205). Genes: guaB (ATN00_19225, A0A0S3F324), guaB (IQ35_01666, A0A562KGH0)
  IMP + NAD(+) + H2O = XMP + NADH + H(+) [RHEA:11708]
